One subsystem of 272917.10 (emmamglass/ProbioticsAndWomensHealth), a genome-scale metabolic model of Planococcus chinensis: 38 reactions and 47 genes.
The model file names no subsystems; reactions are grouped by the subsystem or pathway that their identifiers have in BiGG, VMH, KEGG or MetaCyc, so a group may be only a fragment of its pathway.
The model names genes by KEGG entries, such as pth:PTH_0951. These are probably homologs, not this organism's own genes.

1. S-Adenosyl-L-Methionine:Cobalt-Precorrin-5B (C1)-Methyltransferase, EC 2.1.1.195
   Cobalt-precorrin 5B + S-Adenosyl-L-methionine <-> Cobalt-precorrin 6 + S-Adenosyl-homocysteine + H+  (cytosol)
   Genes: pth:PTH_0951 or fpr:FP2_02770 or fpa:FPR_29210

2. S-Adenosyl-L-methionine:precorrin-3B C17-methyltransferase, EC 2.1.1.131
   Precorrin 3B + S-Adenosyl-L-methionine <-> Precorrin 4 + S-Adenosyl-homocysteine + 2 H+  (cytosol)
   Genes: fgo:C4N16_00305 or vhl:BME96_12925

3. precorrin-3B C17-methyltransferase, EC 2.1.1.131
   Cobalt-precorrin 3 + S-Adenosyl-L-methionine <-> Cobalt-precorrin 4 + S-Adenosyl-homocysteine + H+  (cytosol)
   Genes: fgo:C4N16_00305 or vhl:BME96_12925

4. Precorrin 5 <=> Precorrin 6X, EC 2.1.1.152
   Precorrin 5 + H2O + S-Adenosyl-L-methionine <-> Precorrin 6A + S-Adenosyl-homocysteine + Acetate + 2 H+  (cytosol)
   Genes: mbry:B1812_16085

5. (S)-4-Amino-5-oxopentanoate 4,5-aminomutase, EC 5.4.3.8
   L-Glutamate1-semialdehyde <-> 5-Aminolevulinate  (cytosol)
   Genes: nah:F5544_08375 or pgq:FK545_13040 or pgq:FK545_15300 or ntp:CRH09_26830

6. 5-Aminolevulinate hydro-lyase(adding 5-aminolevulinate and, EC 4.2.1.24
   2 5-Aminolevulinate -> 2 H2O + H+ + Porphobilinogen  (cytosol)
   Genes: pfae:AJGP001_07105

7. (4-[2-carboxyethyl]-3-[carboxymethyl]pyrrol-2-yl)methyltransferase (hydrolysing), EC 2.5.1.61, 4.3.1.8
   4 Porphobilinogen + H2O -> Hydroxymethylbilane + 4 NH3  (cytosol)
   Genes: pgq:FK545_15285

8. Hydroxymethylbilane hydro-lyase(cyclizing), EC 4.2.1.75
   Hydroxymethylbilane <-> H2O + UroporphyrinogenIII  (cytosol)
   Genes: pgq:FK545_15290

9. Uroporphyrinogen Iii Decarboxylase, EC 4.1.1.37
   UroporphyrinogenIII + 4 H+ -> CoproporphyrinogenIII + 4 CO2  (cytosol)
   Genes: pln:Plano_0866

10. Coproporphyrinogen-Iii:S-Adenosyl-L-Methionine Oxidoreductase(Decarboxylating), EC 1.3.98.3, 1.3.99.22
   2 S-Adenosyl-L-methionine + CoproporphyrinogenIII <-> ProtoporphyrinogenIX + 2 CO2 + 2 L-Methionine + 2 5'-Deoxyadenosine  (cytosol)
   Genes: bwh:A9C19_05950

11. Protoporphyrinogen Oxidase (Ppox), EC 1.3.3.4
   3 O2 + 2 ProtoporphyrinogenIX <-> 6 H2O + 2 Protoporphyrin  (cytosol)
   Genes: pana:BBH88_15760 or play:DNR44_002005

12. Magnesium-protoporphyrin IX chelatase, EC 6.6.1.1
   Mg + Protoporphyrin + H2O + ATP <-> Mg-protoporphyrin IX + ADP + Phosphate + 3 H+  (cytosol)
   Genes: mka:MK0192

13. FCLT, EC 4.99.1.1
   Fe2+ + Protoporphyrin <-> Heme + 2 H+  (cytosol)
   Genes: aji:C0Z10_02090 or pgq:FK545_13515

14. Heme O Biosynthesis, EC 2.5.1.-
   Heme + H2O + Farnesyldiphosphate <-> hemeO + PPi + H+  (cytosol)
   Genes: pgq:FK545_00750 or play:DNR44_001645

15. Anaerobic Cobalt Chelatase, EC 4.99.1.3
   Co2+ + Sirohydrochlorin <-> Cobalt-precorrin 2 + 2 H+  (cytosol)
   Genes: kal:KALB_1452

16. L-threonine-O-3-phosphate carboxy-lyase, EC 4.1.1.81
   L-Threonine phosphate + H+ -> (R)-1-Aminopropan-2-yl phosphate + CO2  (cytosol)
   Genes: pmar:B0X71_15215

17. Adenosylcobinamide-Phosphate Synthase, EC 6.3.1.10
   ATP + (R)-1-Aminopropan-2-yl phosphate + Adenosylcobyric acid <-> ADP + Phosphate + H+ + Adenosyl cobinamide phosphate  (cytosol)
   Genes: pmar:B0X71_15220

18. rxn04413, EC 2.7.1.156
   GTP + Adenosyl cobinamide <-> Adenosyl cobinamide phosphate + GDP + H+  (cytosol)
   Genes: adg:Adeg_1704 or pgq:FK545_03400

19. Adenosyl cobinamide phosphate guanyltransferase, EC 2.7.7.62
   GTP + Adenosyl cobinamide phosphate <-> Adenosylcobinamide-GDP + PPi  (cytosol)
   Genes: adg:Adeg_1704 or pgq:FK545_03400

20. Cobs, EC 2.7.8.26
   alpha-Ribazole + Adenosylcobinamide-GDP <-> H+ + GMP + Calomide  (cytosol)
   Genes: pgq:FK545_03390

21. Atp:Cob(I)Alamin Co-Beta-Adenosyltransferase, EC 2.5.1.17
   Cbl + ATP <-> Calomide + Triphosphate  (cytosol)
   Genes: pana:BBH88_16195 or pgq:FK545_11685 or pgq:FK545_03375 or tto:Thethe_02117

22. ATP:cobinamide Cobeta-adenosyltransferase, EC 2.5.1.17
   Cobinamide + ATP <-> Triphosphate + Adenosyl cobinamide  (cytosol)
   Genes: pana:BBH88_16195 or pgq:FK545_11685 or pgq:FK545_03375 or tto:Thethe_02117

23. ATP:cob(I)yrinic acid-a,c-diamide Cobeta-adenosyltransferase, EC 2.5.1.17
   Cob(I)yrinate diamide + ATP <-> Adenosyl cobyrinate diamide + Triphosphate  (cytosol)
   Genes: pana:BBH88_16195 or pgq:FK545_11685 or pgq:FK545_03375 or tto:Thethe_02117

24. adenosylcobyric acid synthase (glutamine-hydrolysing), EC 6.3.5.10
   Adenosyl cobyrinate diamide + 4 H2O + 4 ATP + 4 L-Glutamine <-> Adenosylcobyric acid + 4 ADP + 4 Phosphate + 4 L-Glutamate + 4 H+  (cytosol)
   Genes: pmar:B0X71_15205

25. Cobyrinate:L-Glutamine Amido-Ligase (Adp-Forming), EC 6.3.5.11
   2 H2O + 2 ATP + 2 L-Glutamine + Cobyrinate <-> Cob(II)yrinate diamide + 2 ADP + 2 Phosphate + 2 L-Glutamate + 2 H+  (cytosol)
   Genes: dpg:DESPIGER_0952

26. rxn06887, EC 6.3.5.9
   2 H2O + 2 ATP + 2 L-Glutamine + Hydrogenobyrinate <-> Hydrogenobyrinate diamide + 2 ADP + 2 Phosphate + 2 L-Glutamate + 2 H+  (cytosol)
   Genes: dpg:DESPIGER_0952

27. adenosylcobinamide amidohydrolase, EC 3.5.1.90
   1-Aminopropan-2-ol + Adenosylcobyric acid <-> Adenosyl cobinamide + H2O  (cytosol)
   Genes: sesp:BN6_28070 or baco:OXB_1391

28. Adenosyl cobinamide kinase, EC 2.7.1.156
   Adenosyl cobinamide + ATP <-> Adenosyl cobinamide phosphate + ADP + H+  (cytosol)
   Genes: adg:Adeg_1704 or pgq:FK545_03400

29. adenosylcobyric acid:(R)-1-aminopropan-2-ol ligase (ADP-forming), EC 6.3.1.10
   ATP + 1-Aminopropan-2-ol + Adenosylcobyric acid <-> ADP + Phosphate + H+ + Adenosyl cobinamide  (cytosol)
   Genes: pmar:B0X71_15220

30. RXN-10642, EC 4.1.1.37
   UroporphyrinogenI + 4 H+ -> CoproporphyrinogenI + 4 CO2  (cytosol)
   Genes: pln:Plano_0866

31. RXN-5285, EC 1.3.1.33
   Divinylprotochlorophyllide + NADPH + H+ <-> Divinyl chlorophyllide a + NADP  (cytosol)
   Genes: pmt:PMT_0480 or cgc:Cyagr_2400

32. precorrin-8X methylmutase, EC 5.4.1.2, 5.4.99.60
   Cobalt-precorrin 8 <-> Cobyrinate + H+  (cytosol)
   Genes: nsp:BMF81_01282

33. Precorrin 8X 11,12-methylmutase, EC 5.4.1.2, 5.4.99.61
   Precorrin 8 + 3 H+ <-> Hydrogenobyrinate  (cytosol)
   Genes: nsp:BMF81_01282

34. Ferroxidase, Iron Ii:Oxygen Oxidoreductase, EC 1.16.3.1
   O2 + 4 H+ + 4 Fe2+ <-> 4 fe3 + 2 H2O  (cytosol)
   Genes: plh:VT85_11230

35. CobT, EC 2.4.2.21
   Dimethylbenzimidazole + Nicotinate ribonucleotide <-> H+ + Niacin + alpha-Ribazole 5'-phosphate  (cytosol)
   Genes: bpl:BURPS1106A_1037

36. alpha-ribazole 5-phosphate phosphatase, EC 3.1.3.73
   alpha-Ribazole 5'-phosphate + H2O -> alpha-Ribazole + Phosphate  (cytosol)
   Genes: play:DNR44_007515 or cgv:CGLAU_08850 or thep:DYI95_010310 or mick:B1A86_00004680 or rha:RHA1_ro01181

37. Chlorophyllide-a:NADP+ 7,8-oxidoreductase, EC 1.3.1.33
   Chlorophyllide + NADP <-> Protochlorophyllide + NADPH + H+  (cytosol)
   Genes: pmt:PMT_0480 or cgc:Cyagr_2400

38. Atp-Dependent Ferredoxin:Protochlorophyllide-A 7,8-Oxidoreductase, EC 1.18.-.-, 1.3.7.7
   H2O + ATP + H+ + Protochlorophyllide <-> ADP + Phosphate + Chlorophyllide  (cytosol)
   Genes: pros:CHL67_10665

Subsystem: Porphyrin and chlorophyll metabolism